A KEGG organism pathway
Organism: Rhizobium lentis (Prokaryotes > Bacteria > Alphaproteobacteria > Rhizobium)
Genes are placed on KEGG's reference pathway by orthology. The organism may not use every step.

Reactions
* 2-Chloromaleylacetate => 2-Maleylacetate. 2-Chloromaleylacetate + NADH <=> 2-Maleylacetate + NAD+ + Cl- (R05355, EC 1.3.1.32). Catalysed by maleylacetate reductase: J0663_26295.
* Benzene-1,2,4-triol => 2-Maleylacetate. Benzene-1,2,4-triol + Oxygen <=> 2-Maleylacetate (R03891, EC 1.13.11.37). Catalysed by hydroxyquinol 1,2-dioxygenase: J0663_26260, J0663_26300.
* 2,5-Dichloro-4-oxohex-2-enedioate => 2-Chloro-3-oxoadipate. 2,5-Dichloro-4-oxohex-2-enedioate + 2 NADH + 2 H+ <=> 2-Chloro-3-oxoadipate + Hydrochloric acid + 2 NAD+ (R06848, EC 1.3.1.32). Catalysed by maleylacetate reductase: J0663_26295.
* Chloroacetic acid => Glycolate. Chloroacetic acid + H2O <=> Glycolate + Hydrochloric acid (R05287, EC 3.8.1.2). Catalysed by 2-haloacid dehalogenase: J0663_23570.
* 2,4-Dichlorophenol => 3,5-Dichlorocatechol. 2,4-Dichlorophenol + Oxygen + NADPH + H+ <=> 3,5-Dichlorocatechol + NADP+ + H2O (R03997, EC 1.14.13.20). Catalysed by 2,4-dichlorophenol 6-monooxygenase: J0663_26265.
* 4-Chlorophenol => 4-Chlorocatechol. 4-Chlorophenol + Oxygen + NADPH + H+ <=> 4-Chlorocatechol + NADP+ + H2O (R05441, EC 1.14.13.20). Catalysed by 2,4-dichlorophenol 6-monooxygenase: J0663_26265.
* 4-Chlorocatechol => 3-Chloro-cis,cis-muconate. 4-Chlorocatechol + Oxygen <=> 3-Chloro-cis,cis-muconate (R04258, EC 1.13.11.1). Catalysed by catechol 1,2-dioxygenase: J0663_21005.
* 4-Chlorocatechol => 5-Chloro-2-hydroxymuconic semialdehyde. 4-Chlorocatechol + Oxygen <=> 5-Chloro-2-hydroxymuconic semialdehyde (R05406, EC 1.13.11.2). Catalysed by catechol 2,3-dioxygenase: J0663_14955.
* Tetrachlorocatechol => Tetrachloro-cis,cis-muconate. Tetrachlorocatechol + Oxygen <=> Tetrachloro-cis,cis-muconate (R09134, EC 1.13.11.1). Catalysed by catechol 1,2-dioxygenase: J0663_21005.
* 2,3,5-Trichloromaleylacetate => 2,4-Dichloro-3-oxoadipate. 2,3,5-Trichloromaleylacetate + 2 NADH + 2 H+ <=> 2,4-Dichloro-3-oxoadipate + 2 NAD+ + Hydrochloric acid (R09137, EC 1.3.1.32). Catalysed by maleylacetate reductase: J0663_26295.
* 2,3,5-Trichloromaleylacetate => 2,4-Dichloro-3-oxoadipate. 2,3,5-Trichloromaleylacetate + 2 NADPH + 2 H+ <=> 2,4-Dichloro-3-oxoadipate + 2 NADP+ + Hydrochloric acid (R09138, EC 1.3.1.32). Catalysed by maleylacetate reductase: J0663_26295.

Compounds on the reference map, across all species
CO2; Succinate; Catechol; Phenol; Glycolate; Hydroquinone; 2-Hydroxymuconate semialdehyde; Benzene; 4-Chlorophenol; 2-Maleylacetate; 4-Chlorocatechol; Pentachlorophenol; 2,4-Dichlorophenol; Benzene-1,2,4-triol; 3,5-Dichlorocatechol; Tetrachlorohydroquinone; 2-Chloro-cis,cis-muconate; 3-Chloro-cis,cis-muconate; 2,4-Dichlorophenoxyacetate; 2,4-Dichloro-cis,cis-muconate; cis-1,2-Dihydrobenzene-1,2-diol; cis-4-Carboxymethylenebut-2-en-4-olide; 2-Chloro-2,5-dihydro-5-oxofuran-2-acetate; cis-2-Chloro-4-carboxymethylenebut-2-en-1,4-olide; trans-2-Chloro-4-carboxymethylenebut-2-en-1,4-olide; 3-Chlorocatechol; 6-Chlorobenzene-1,2,4-triol; 2-Chloromaleylacetate; 1,2,4-Trichlorobenzene; gamma-Pentachlorocyclohexene; 1,3,4,6-Tetrachloro-1,4-cyclohexadiene; 2,4,5-Trichloro-2,5-cyclohexadiene-1-ol; 2,5-Dichloro-2,5-cyclohexadiene-1,4-diol; 2,5-Dichlorohydroquinone; Chlorohydroquinone; 2,5-Dichlorophenol; cis,cis-4-Hydroxymuconic semialdehyde; Chloroacetic acid; beta-1,2,3,4,5,6-Hexachlorocyclohexane; delta-3,4,5,6-Tetrachlorocyclohexene; Chlorobenzene; Lindane; 4-Chlorophenoxyacetate; 5-Chloro-2-hydroxymuconic semialdehyde; Protoanemonin; cis-Acetylacrylate; 1,4-Dichlorobenzene; 3,6-Dichloro-cis-1,2-dihydroxycyclohexa-3,5-diene; 3,6-Dichlorocatechol; 2,5-Dichloro-cis,cis-muconate; 2,6-Dichlorophenol; 2,6-Dichlorohydroquinone; 2,4,6-Trichlorophenol; 2,3,6-Trichlorohydroquinone; 2,4,5-Trichlorophenoxyacetic acid; 2,4,5-Trichlorophenol; 5-Chloro-1,2,4-trihydroxybenzene; 2-Hydroxy-1,4-benzoquinone; 5,6-Dichloro-1,3-cyclohexadiene; 3,4,6-Trichlorocatechol; 3,4,6-Trichloro-cis-1,2-dihydroxycyclohexa-3,5-diene; 2,3,5-Trichloro-cis,cis-muconate; 2,5-Dichloro-carboxymethylenebut-2-en-4-olide; 2,5-Dichloro-4-oxohex-2-enedioate; 2-Chloro-3-oxoadipate; 3-Chloro-cis-1,2-dihydroxycyclohexa-3,5-diene; trans-4-Carboxymethylenebut-2-en-4-olide; 2,4-Dichloroaniline; 4-Chloroaniline; beta-2,3,4,5,6-Pentachlorocyclohexanol; beta-2,3,5,6-Tetrachloro-1,4-cyclohexanediol; 3-Chloro-2-hydroxymuconic semialdehyde; 1,2,3,4-Tetrachlorobenzene; cis-Chlorobenzene dihydrodiol; Tetrachlorocatechol; Tetrachloro-cis,cis-muconate; 2,3,5-Trichlorodienelactone; 2,3,5-Trichloromaleylacetate; 2,4-Dichloro-3-oxoadipate; Chloranil; 2,6-Dichloro-p-benzoquinone; 2,5-Dichloro-p-benzoquinone; 5-Chloro-2-hydroxy-p-benzoquinone

This pathway is Chlorocyclohexane and chlorobenzene degradation - Rhizobium lentis.
KEGG pathway rln00361
Class: Metabolism > Xenobiotics biodegradation and metabolism

Related pathways
* Citrate cycle (TCA cycle); Benzoate degradation; Glyoxylate and dicarboxylate metabolism
